MapMan bin: Chromatin organisation > organelle machinery > SWI-B chromatin-remodeling complexes
Species: Citrus clementina
Database: MapMan bin assignment (PLAZA 5.0)
Identifier: 12.6.1
Parent bin: Chromatin organisation > organelle machinery
Child terms with annotated genes: Chromatin organisation > organelle machinery > SWI-B chromatin-remodeling complexes > component SWIB (3)

Chromatin organisation > organelle machinery > SWI-B chromatin-remodeling complexes > component SWIB (3):
LOC18035317, LOC18038809, LOC18044666
